A KEGG organism pathway
Organism: Physeter macrocephalus (sperm whale) (Eukaryotes > Animals > Mammals > Artiodactyla)
The steps and any description are KEGG's general ones. This genome's genes are matched to them by orthology.

Reaction sequence 1:
Step 1: [Protein]-L-serine => (Xyl)1 (Ser)1. UDP-D-xylose + [Protein]-L-serine <=> UDP + G00154 (R05925, EC 2.4.2.26). Catalysed by protein xylosyltransferase: XYLT2 (102981709), 102995802.
Step 2: (Xyl)1 (Ser)1 => (Gal)1 (Xyl)1 (Ser)1. UDP-D-galactose + G00154 <=> UDP + G00155 (R05926, EC 2.4.1.133). Catalysed by xylosylprotein 4-beta-galactosyltransferase: B4GALT7 (102979710).
Step 3: (Gal)1 (Xyl)1 (Ser)1 => (Gal)2 (Xyl)1 (Ser)1. UDP-D-galactose + G00155 <=> UDP + G00156 (R05927, EC 2.4.1.134). Catalysed by galactosylxylosylprotein 3-beta-galactosyltransferase: B3GALT6 (112065327).
Step 4: (Gal)2 (Xyl)1 (Ser)1 => (Gal)2 (GlcA)1 (Xyl)1 (Ser)1. UDP-D-glucuronate + G00156 <=> UDP + G00157 (R05928, EC 2.4.1.135). Catalysed by galactosylgalactosylxylosylprotein 3-beta-glucuronosyltransferase 3: B3GAT3 (102996092).

Reaction sequence 2:
Step 1: (Gal)2 (GlcA)1 (Xyl)1 (Ser)1 => (Gal)2 (GlcA)1 (GlcNAc)1 (Xyl)1 (Ser)1. UDP-N-acetyl-D-glucosamine + G00157 <=> UDP + G00162 (R05930, EC 2.4.1.223). Catalysed by alpha-1,4-N-acetylglucosaminyltransferase EXTL2: EXTL2 (102987427); alpha-1,4-N-acetylglucosaminyltransferase EXTL3: EXTL3 (102995934).
Step 2: (Gal)2 (GlcA)1 (GlcNAc)1 (Xyl)1 (Ser)1 => (Gal)2 (GlcA)2 (GlcNAc)1 (Xyl)1 (Ser)1. UDP-D-glucuronate + G00162 <=> UDP + G00163 (R05935, EC 2.4.1.225). Catalysed by glucuronyl/N-acetylglucosaminyl transferase EXT1: EXT1 (102980097); glucuronyl/N-acetylglucosaminyl transferase EXT2: 102979294.
Step 3: (Gal)2 (GlcA)2 (GlcNAc)1 (Xyl)1 (Ser)1 => (Gal)2 (GlcA)2 (GlcNAc)2 (Xyl)1 (Ser)1. UDP-N-acetyl-D-glucosamine + G00163 <=> UDP + G00164 (R05936, EC 2.4.1.224). Catalysed by alpha-1,4-N-acetylglucosaminyltransferase EXTL1: EXTL1 (102983199); alpha-1,4-N-acetylglucosaminyltransferase EXTL3: EXTL3.

Further reactions:
- G00164 + UDP-D-glucuronate <=> G00165 + UDP (R10138, EC 2.4.1.225). Catalysed by glucuronyl/N-acetylglucosaminyl transferase EXT1: EXT1; glucuronyl/N-acetylglucosaminyl transferase EXT2: 102979294.
- G00165 + UDP-N-acetyl-D-glucosamine <=> G13062 + UDP (R10139, EC 2.4.1.224). Catalysed by glucuronyl/N-acetylglucosaminyl transferase EXT1: EXT1; glucuronyl/N-acetylglucosaminyl transferase EXT2: 102979294.

Other genes on the map:
- HS3ST1 (102981184): heparan sulfate glucosamine 3-O-sulfotransferase 1 [K01024; EC 2.8.2.23]
- GLCE (102990323): D-glucuronyl C5-epimerase isoform X1 [K01793; EC 5.1.3.17]
- HS2ST1 (102975933): heparan sulfate 2-O-sulfotransferase HS2ST1 [K02513; EC 2.8.2.-]
- HS6ST1 (102982595): heparan sulfate 6-O-sulfotransferase HS6ST1 [K02514; EC 2.8.2.-]
- NDST2 (102973206): bifunctional heparan sulfate N-deacetylase/N-sulfotransferase 2 isoform X2 [K02577; EC 3.5.1.-, 2.8.2.8]
- 102984784: bifunctional heparan sulfate N-deacetylase/N-sulfotransferase 3 [K02578; EC 3.5.1.-, 2.8.2.8]
- 102986434: bifunctional heparan sulfate N-deacetylase/N-sulfotransferase 4 [K02579; EC 3.5.1.-, 2.8.2.8]
- HS3ST2 (102992441): heparan sulfate glucosamine 3-O-sulfotransferase 2 [K07808; EC 2.8.2.29]
- 102984364: LOW QUALITY PROTEIN: heparan sulfate glucosamine 3-O-sulfotransferase 3B1 [K07809; EC 2.8.2.30]
- HS3ST3A1 (102987791): heparan sulfate glucosamine 3-O-sulfotransferase 3A1 [K07809; EC 2.8.2.30]
- 112063323: heparan sulfate glucosamine 3-O-sulfotransferase 3A1-like [K07809; EC 2.8.2.30]
- 114487560: heparan sulfate glucosamine 3-O-sulfotransferase 3B1-like [K07809; EC 2.8.2.30]
- HS6ST2 (102978866): heparan sulfate 6-O-sulfotransferase HS6ST2 [K08102; EC 2.8.2.-]
- HS6ST3 (102992987): heparan sulfate 6-O-sulfotransferase HS6ST3 [K08103; EC 2.8.2.-]
- HS3ST5 (102981885): heparan sulfate glucosamine 3-O-sulfotransferase 5 [K08104; EC 2.8.2.23]

Name of this pathway: Glycosaminoglycan biosynthesis - heparan sulfate / heparin - Physeter macrocephalus (sperm whale)
KEGG pathway pcad00534
Class: Metabolism > Glycan biosynthesis and metabolism

Heparan sulfate (HS) and heparin (Hep) are glycosaminoglycans with repeating disaccharide units that consist of alternating residues of alpha-D-glucosamine (GlcN) and uronic acid, the latter being either beta-D-glucuronic acid (GlcA) or alpha-L-iduronic acid (IdoA). In these sugar residues, sulfation modification may be performed at various positions. Structural studies show that Hep possesses a higher degree of sulfation than HS. The biosynthesis of HS/Hep occurs with the addition of the first GlcNAc residue by EXTL3 glycosyltransferase after completion of tetrasaccharide linkage region attached to serine residue of a core protein. The chain polymeraization is then catalyzed by EXT1 and EXT2 transferases. As the chain polymerizes, HS/Hep undergoes a series of modification reactions including N-deacetylation, N-sulfation, epimerization, and subsequently O-sulfation. As final products of biosynthesis, HS is present in the form of hepran sulfate proteoglycan (HSPG) whereas Hep exists as a sugar chain without a core protein. The proteoglycan families with HS, as well as CS (chondroitin sulfate), DS (dermatan sulfate), and KS (keratan sulfate), are composed of two main types depending on the subcellular locations: cell membrane and extracellular matrix. HS/Hep has been shown to bind to a variety of molecules, such as growth factors, chemokines, morphogens, and extracellular matrix components.

Modules complete in this genome:
- Glycosaminoglycan biosynthesis, linkage tetrasaccharide (M00057)
- Glycosaminoglycan biosynthesis, heparan sulfate backbone (M00059)
